# Nutrient uptake > nitrogen assimilation > ammonium assimilation > glutamine synthetase activities > cytosolic glutamine synthetase (GLN1)

Organism: Petunia axillaris
Source: MapMan bin assignment (PLAZA 5.0)

Genes assigned to this bin (3):
- Peaxi162Scf01424g00014
- Peaxi162Scf01350g00126
- Peaxi162Scf00562g00216

Identifier: 25.1.4.1.1
Parent bin: Nutrient uptake > nitrogen assimilation > ammonium assimilation > glutamine synthetase activities
